Arginine and proline metabolism in Shewanella baltica OS678
Subsystem of EMBL GEMs Shewanella baltica OS678, a genome-scale metabolic model of Shewanella baltica OS678. It holds 29 reactions and 32 genes.
The model file names no subsystems; reactions are grouped by the subsystem or pathway that their identifiers have in BiGG, VMH, KEGG or MetaCyc, so a group may be only a fragment of its pathway.

1. 4-aminobutyrate transaminase, EC 2.6.1.19
   4-Aminobutanoate + 2-Oxoglutarate -> L-Glutamate + Succinic semialdehyde  (cytosol)
   Genes: gabT [WP_012196786_1]

2. N-acetylglutamate synthase, EC 2.3.1.1
   Acetyl-CoA + L-Glutamate -> N-Acetyl-L-glutamate + CoA + H+  (cytosol)
   Genes: argA [WP_006079872_1]

3. Acetylglutamate kinase, EC 2.7.2.8
   N-Acetyl-L-glutamate + ATP -> N-Acetyl-L-glutamyl 5-phosphate + ADP  (cytosol)
   Genes: argB [WP_011848138_1]

4. N-acetyl-g-glutamyl-phosphate reductase, EC 1.2.1.38
   N-Acetyl-L-glutamate 5-semialdehyde + NADP+ + Phosphate <-> N-Acetyl-L-glutamyl 5-phosphate + H+ + NADPH  (cytosol)
   Genes: argC [WP_012197754_1]

5. Acetylornithine transaminase, EC 2.6.1.11
   N2-Acetyl-L-ornithine + 2-Oxoglutarate <-> N-Acetyl-L-glutamate 5-semialdehyde + L-Glutamate  (cytosol)
   Genes: SBAL678_RS43025 [WP_012197666_1]

6. Glutamate 5-kinase, EC 2.7.2.11
   ATP + L-Glutamate -> ADP + L-Glutamate 5-phosphate  (cytosol)
   Genes: proB [WP_006079434_1] or proB [WP_006082800_1]

7. Glutamate-5-semialdehyde dehydrogenase, EC 1.2.1.41
   L-Glutamate 5-phosphate + H+ + NADPH -> L-Glutamate 5-semialdehyde + NADP+ + Phosphate  (cytosol)
   Genes: SBAL678_RS41335 [WP_006083922_1] or SBAL678_RS45775 [WP_012197862_1]

8. L-glutamate 5-semialdehyde dehydratase (spontaneous)
   L-Glutamate 5-semialdehyde -> 1-Pyrroline-5-carboxylate + H+ + H2O  (cytosol)
   Genes: none (spontaneous)

9. 1-pyrroline-5-carboxylate dehydrogenase, EC 1.5.1.12
   1-Pyrroline-5-carboxylate + 2 H2O + NAD+ -> L-Glutamate + H+ + NADH  (cytosol)
   Genes: WP_006085962.1

10. Pyrroline-5-carboxylate reductase, EC 1.5.1.2
   1-Pyrroline-5-carboxylate + 2 H+ + NADPH -> NADP+ + L-Proline  (cytosol)
   Genes: proC [WP_006082519_1]

11. Proline dehydrogenase, EC 1.5.99.8
   FAD + L-Proline -> 1-Pyrroline-5-carboxylate + FADH2 + H+  (cytosol)
   Genes: WP_006085962.1

12. Succinate-semialdehyde dehydrogenase (NAD), EC 1.2.1.24
   H2O + NAD+ + Succinic semialdehyde -> 2 H+ + NADH + Succinate  (cytosol)
   Genes: SBAL678_RS28560 [WP_006085875_1] or gabD [WP_012196785_1]

13. Succinate-semialdehyde dehydrogenase (NADP), EC 1.2.1.79
   H2O + NADP+ + Succinic semialdehyde -> 2 H+ + NADPH + Succinate  (cytosol)
   Genes: SBAL678_RS28560 [WP_006085875_1] or gabD [WP_012196785_1]

14. Adenosylmethionine decarboxylase, EC 4.1.1.50
   S-Adenosyl-L-methionine + H+ -> S-Adenosylmethioninamine + CO2  (cytosol)
   Genes: SBAL678_RS32590 [WP_006086324_1]

15. Spermidine synthase, EC 2.5.1.16
   S-Adenosylmethioninamine + Putrescine -> 5-Methylthioadenosine + H+ + Spermidine  (cytosol)
   Genes: SBAL678_RS28090 [WP_006085959_1]

16. Methylthioadenosine nucleosidase, EC 3.2.2.9
   5-Methylthioadenosine + H2O -> 5-Methylthio-D-ribose + Adenine  (cytosol)
   Genes: SBAL678_RS29755 [WP_006085054_1]

17. Aminopeptidase (pro-gly)
   H2O + L-Prolinylglycine -> Glycine + L-Proline  (cytosol)
   Genes: SBAL678_RS41360 [WP_006083928_1] or pepN [WP_006086277_1] or pepB [WP_012196714_1] or pepA [WP_012197436_1]

18. Arginine decarboxylase, EC 4.1.1.19
   L-Arginine + H+ -> Agmatine + CO2  (periplasm)
   Genes: speA [WP_006086323_1]

19. Carbamoyl-phosphate synthase (glutamine-hydrolysing), EC 6.3.5.5
   2 ATP + L-Glutamine + H2O + Bicarbonate -> 2 ADP + Carbamoyl phosphate + L-Glutamate + 2 H+ + Phosphate  (cytosol)
   Genes: SBAL678_RS29680 [WP_006080739_1] or carB [WP_012197570_1] or carA [WP_012197571_1] or (carB [WP_012197570_1] and carA [WP_012197571_1])

20. Ornithine carbamoyltransferase, EC 2.1.3.3
   Carbamoyl phosphate + Ornithine <-> L-Citrulline + H+ + Phosphate  (cytosol)
   Genes: SBAL678_RS44715 [WP_012197753_1]

21. Argininosuccinate synthase, EC 6.3.4.5
   L-Aspartate + ATP + L-Citrulline -> AMP + N(omega)-(L-Arginino)succinate + H+ + Diphosphate  (cytosol)
   Genes: argH [WP_012197751_1] or SBAL678_RS44710 [WP_012197752_1]

22. Argininosuccinate lyase, EC 4.3.2.1
   N(omega)-(L-Arginino)succinate <-> L-Arginine + Fumarate  (cytosol)
   Genes: argH [WP_012197751_1]

23. Arginine decarboxylase, EC 4.1.1.19
   L-Arginine + H+ -> Agmatine + CO2  (cytosol)
   Genes: speA [WP_006086323_1]

24. Arginine succinyltransferase, EC 2.3.1.109
   L-Arginine + Succinyl-CoA -> CoA + H+ + N2-Succinyl-L-arginine  (cytosol)
   Genes: astA [WP_012197665_1]

25. Succinylarginine dihydrolase, EC 3.5.3.23
   2 H+ + 2 H2O + N2-Succinyl-L-arginine -> CO2 + 2 Ammonium + N2-Succinyl-L-ornithine  (cytosol)
   Genes: astB [WP_006086245_1]

26. Succinylornithine transaminase, EC 2.6.1.81
   2-Oxoglutarate + N2-Succinyl-L-ornithine -> L-Glutamate + N2-Succinyl-L-glutamate 5-semialdehyde  (cytosol)
   Genes: SBAL678_RS43025 [WP_012197666_1]

27. Succinylglutamic semialdehyde dehydrogenase, EC 1.2.1.71
   H2O + NAD+ + N2-Succinyl-L-glutamate 5-semialdehyde -> 2 H+ + NADH + N2-Succinyl-L-glutamate  (cytosol)
   Genes: astD [WP_011845734_1]

28. Succinylglutamate desuccinylase, EC 3.5.1.96
   H2O + N2-Succinyl-L-glutamate -> L-Glutamate + Succinate  (cytosol)
   Genes: astE [WP_012197108_1]

29. Ornithine Decarboxylase, EC 4.1.1.17
   H+ + Ornithine -> CO2 + Putrescine  (cytosol)
   Genes: SBAL678_RS25870 [WP_006087063_1] or speF [WP_012197746_1]

Genes: gabT, argB, argA, SBAL678_RS43025, SBAL678_RS32590, argC, SBAL678_RS41360, pepN, pepB, pepA, speA, argH, SBAL678_RS44710, astA, SBAL678_RS29680, carB, carA, SBAL678_RS41335, SBAL678_RS45775, proB, SBAL678_RS29755, SBAL678_RS44715, SBAL678_RS25870, speF, WP_006085962.1, proC, astB, astE, astD, SBAL678_RS28090, SBAL678_RS28560, gabD